MapMan bin: RNA biosynthesis > RNA polymerase II-dependent transcription > transcription initiation > TFIIh basal transcription factor complex > CAK kinase module > scaffolding component TFB3
Species: Cucumis sativus
Database: MapMan bin assignment (MapMan store resource 536)
Identifier: 15.3.3.5.2.1
Parent bin: RNA biosynthesis > RNA polymerase II-dependent transcription > transcription initiation > TFIIh basal transcription factor complex > CAK kinase module

Genes assigned to this bin (1):
- csav3_1g029180
